Target: Cyp4f14
Organism: Mus musculus (translated from human by orthology)
Evidence: text mining, prediction, high-throughput screens or automatic expansion of pathway diagrams; not curated as such by hand
Identifier: Q9EP75
Protein name: Leukotriene-B4 omega-hydroxylase 3

Text-mined or predicted regulation:
1. Srebf1 (Sterol regulatory element-binding protein 1) induces transcription of Cyp4f14 [TFactS, DoRothEA confidence D; PMID 17142457]
2. Srebf2 (Sterol regulatory element-binding protein 2) induces transcription of Cyp4f14 [TFactS, DoRothEA confidence D; PMID 17142457]
3. Transcription factors without a cited paper, each regulates transcription of Cyp4f14: Cebpa, Ctcf, E2f1, Egr1, Fos, Gata3, Stat1, Tfap2c [PAZAR, DoRothEA confidence D]; Esr1 [JASPAR, PAZAR, DoRothEA confidence C]; Hnf4a [ARACNe-GTEx, HOCOMOCO, JASPAR, PAZAR, DoRothEA confidence B]; Nr3c1 [ENCODE-proximal]; Tp53 [HOCOMOCO, JASPAR, PAZAR, DoRothEA confidence C]